Regulon: WRKY18 targets
Species: Arabidopsis thaliana
Database: PlantRegMap
Transcription factor gene: AT4G31800
Family: WRKY
Product: WRKY DNA-binding protein 18
Method: promoter motif matches that lie in conserved elements or pass the FunTFBS conservation filter

Targets with a functional binding site (FunTFBS) (58):
AGL87, AT1G11925, AT1G15530, AT1G45229, AT1G59960, AT1G59970, AT1G68940, AT1G69450, AT1G78530, AT1G80450, AT2G17760, AT2G30100, AT2G32380, AT2G44798, AT3G08870, AT3G08880, AT3G13335, AT3G23175, AT3G27110, AT3G29075, AT3G46600, AT3G47110, AT3G60180, AT4G20930, AT4G23970,
AT4G36105, AT5G05230, AT5G07040, AT5G24040, AT5G45670, ATMND1, CAM2, CYP705A25, DFR, EMB3137, ERO1, EXO70C1, EXO70C2, GSO1, IDL1, LDOX, MEE16, NCS1, PA200, PEP7, PGSIP4, PYD2, RHS19, RLP36, SDH6,
SLAH4, SOG1, SP1L3, SSL3, SUT2, TLP1, UREG, WDR5b

Targets with a motif in a conserved element (174):
3BETAHSD/D1, ABI5, AMY2, AT1G02360, AT1G04390, AT1G05370, AT1G08310, AT1G12990, AT1G14010, AT1G23560, AT1G23840, AT1G43600, AT1G48200, AT1G48640, AT1G51850, AT1G52200, AT1G52325, AT1G59570, AT1G59910, AT1G60690, AT1G65850, AT1G72120, AT1G74780, AT1G76120, AT1G76970,
AT1G77765, AT2G01020, AT2G07702, AT2G13665, AT2G23450, AT2G28450, AT2G28460, AT2G30180, AT2G33490, AT2G34700, AT2G38365, AT2G42310, AT2G43760, AT2G46494, AT3G01920, AT3G03000, AT3G15518, AT3G20850, AT3G24518, AT3G28480, AT3G28670, AT3G29430, AT3G41979, AT3G48570, AT3G49130,
AT3G49400, AT3G49410, AT3G51360, AT3G55840, AT3G57760, AT3G58200, AT3G62220, AT3G62360, AT4G02250, AT4G10465, AT4G12840, AT4G16710, AT4G17610, AT4G20770, AT4G22530, AT4G22850, AT4G30640, AT4G33985, AT4G38140, AT4G38820, AT4G40011, AT5G01890, AT5G05330, AT5G07360, AT5G08660,
AT5G11970, AT5G18210, AT5G22840, AT5G23340, AT5G25050, AT5G25920, AT5G28660, AT5G40030, AT5G40275, AT5G42440, AT5G46510, AT5G52140, AT5G53050, AT5G55131, AT5G57230, AT5G58720, AT5G59990, AT5G62150, AT5G62420, AT5G63200, ATB' GAMMA, ATCG00010, ATMG00440, ATMG00760, ATMG01140,
ATSYTF, CAX4, CERK1, CHIA, CK1, CNGC17, CNX5, CRK26, CRK29, CRK5, CYCD3;3, CYP705A1, CYP705A27, CYP705A33, CYP705A6, CYP721A1, DAF1, DAN1, ENGase85A, ESE1, EXPA8, FBW2, FH8, GER1, GER2,
GH9A3, GLP5, GRP2B, IPK2a, KAC1, MAP65-1, MED6, MEK1, MIR780, MMD1, MPK2, mtACP2, MYB12, NAC101, NAC102, NAK, NHO1, NHX4, NiaP, NPR4, PCB2, PDE337, petB, PIP5K3, PP2C5,
PPC4, PRA1.B4, PROT2, PS1, PSAD-2, psbH, psbN, PUB17, RL3, RLP52, RRF, SAHH2, SCRL3, SKIP1, SPHK2, TAS3, TO1, UVR8, VSR5, VSR6, WAVH2, WRKY7, ZIP2, ZIP8
